p53 transcriptional gene network
Organism: Equus caballus. WikiPathways WP4963.
This pathway was inferred from Homo sapiens pathway WP4963.gpml (WP4963_r134604) with a 95.0% conversion rate.
Classified as: p53 signaling pathway

The mechanisms underlying p53 tumor-suppressor function as gleaned from mouse models of genetic disruption to p53, its regulators and its targets (Kaiser 2017).


Also drawn, without a connecting line: TP53I3; eca-mir-34a (MIR34A); AURKA; CDC25C; SCO2; TSC2; CDC25A; SLC2A1; GPX1; YWHAB-208; GADD45A; eca-mir-34c (MIR34C); TNFRSF10B (LOC102150834); FUCA1; GLS2; CDK2; SFN; CCNE1; FASLG; TNFRSF10D (LOC102150834); TIGAR; CPT1C; BTG2; ZMAT3; TP53AIP1; TNF; APAF1; ACAD11; PTEN; TRAF4; BAX; CCNG1; RPRM; PERP; ADORA2B; TP53INP1; ALDH4A1; DRAM1; PMAIP1; FAS; PIDD1; CDKN1A; SMR3B; SIVA1; BBC3; PML; SERPINE1; E2F7; SAT1; SLC7A11; LIF; NANOG; NOTCH1; MIR145; SERPINB5; DDB2; MSH2; POLH; XRCC5; ERCC5; POLK; MGMT; FANCC; ADGRB1; ICAM1; CCL2; RRM2B; MLH1; XPC; CX3CL1; THBS1; DDIT4; PCNA; ISG15; NCF2

Gene products (93): RPTOR, MIR34A, AKT1S1, E2F7, PRKAA2, APAF1, SFN, MTOR, CDK2, FASLG, PCNA, TP53I3, AURKA, SCO2, PRKAG3, DDIT4, MLST8, LOC102150834, PRKAA1, PRKAG2, TNF, CDC25C, CDC25A, DEPTOR, CCNE1, PRKAG1, TSC2, MIR34C, BAX, FAS, PMAIP1, TRAF4, PERP, PIDD1, BBC3, SIVA1, BTG2, CCNG1, CDKN1A, GADD45A, MIR34B, RPRM, ZMAT3, SERPINE1, PML, DDB2, ERCC5, FANCC, XRCC5, MGMT, MLH1, MSH2, POLH, POLK, RRM2B, XPC, SAT1, SLC7A11, GLS2, MIR200C, SERPINB5, LIF, MIR145, NANOG, NOTCH1, ACAD11, ADORA2B, ALDH4A1, CPT1C, DRAM1, FUCA1, SLC2A1, GPX1, PRKAB1, PRKAB2, PTEN, SESN1, SESN2, TIGAR, TP53INP1, ULK1, ULK2, ADGRB1, CX3CL1, ICAM1, IRF5, IRF9, ISG15, CCL2, NCF2, THBS1, ULBP1, ULBP2

Linked pathways: p53 transcriptional regulation; Apoptosis; Autophagy; Cell cycle arrest; Senescence; DNA repair; Ferroptosis; Metabolism; Stem cell function; TME; Invasion / metastasis
Diagram labels: AMPK; mTORC1
Notes on components:
- TP53INP1: mouse ortholog: Trp53inp1
References:
- Kaiser AM et al. (2018) Deconstructing networks of p53-mediated tumor suppression in vivo. Cell Death Differ. PMID 29099489
- Levine AJ (2020) p53: 800million years of evolutionand 40 years of discovery. Nat Rev Cancer. PMID 32404993
- Hernández Borrero LJ et al. (2021) Tumor suppressor p53: Biology, signaling pathways, and therapeutic targeting. Biochim Biophys Acta Rev Cancer. PMID 33932560